Gluconeogenesis in Alkalispirillum mobile

Class: Carbohydrate biosynthesis. Proteins placed by automatic annotation (unreviewed entries).

Member: pyruvate, water dikinase (EC 2.7.9.2). Genes: DFR31_0660 (A0A498C3P3)
  pyruvate + ATP + H2O = phosphoenolpyruvate + AMP + phosphate + 2 H(+) [RHEA:11364]
Member: glucose-6-phosphate isomerase (EC 5.3.1.9). Genes: pgi (DFR31_2259, A0A498C5S5), pgi (DFR31_1409, A0A498CGL7)
  alpha-D-glucose 6-phosphate = beta-D-fructose 6-phosphate [RHEA:11816]
Member: triose-phosphate isomerase (EC 5.3.1.1). Genes: tpiA (DFR31_0740, A0A498CEU5)
  D-glyceraldehyde 3-phosphate = dihydroxyacetone phosphate [RHEA:18585]
Member: phosphoenolpyruvate carboxykinase (ATP) (EC 4.1.1.49). Genes: pckA (DFR31_2033, A0A498C179)
  oxaloacetate + ATP = phosphoenolpyruvate + ADP + CO2 [RHEA:18617]
